Organism: Mucilaginibacter robiniae. Proteins placed by automatic annotation (unreviewed entries).

Sub-pathway: heme O from protoheme
Step 1 of 1: heme o synthase (EC 2.5.1.141). Genes: cyoE (HH214_07150, A0A7L5DX36)
  heme b + (2E,6E)-farnesyl diphosphate + H2O = Fe(II)-heme o + diphosphate [RHEA:28070]

Pathway: heme O biosynthesis (porphyrin-containing compound metabolism) in Mucilaginibacter robiniae.
